One subsystem of EMBL GEMs Marinomonas profundimaris D104, a genome-scale metabolic model of Marinomonas profundimaris D104: 4 reactions and 1 gene.
The model file names no subsystems; reactions are grouped by the subsystem or pathway that their identifiers have in BiGG, VMH, KEGG or MetaCyc, so a group may be only a fragment of its pathway.

reaction | equation | compartment | EC | gene rule | PMID
Galactose 1 phosphate uridylyltransferase | Alpha-D-Galactose 1-phosphate + H+ + UTP <=> Diphosphate + UDPgalactose | cytosol | 2.7.7.64 | - | -
Raffinose galactohydrolase | H2O + Raffinose => D-Galactose + Sucrose | cytosol | 3.2.1.22 | WP_024022682.1 | -
Beta-glucuronidase (tryptophanyl) | H2O + Tryptophanyl-beta-D-glucuronide => D-Glucuronate + H+ + L-Tryptophan | cytosol | - | - | -
Glucuronosyltransferase (tryptophanyl) | L-Tryptophan + UDP-D-glucuronate <=> UDP + Tryptophanyl-beta-D-glucuronide | cytosol | - | - | -

Subsystem: Galactose metabolism